A KEGG organism pathway
Organism: Xanthomonas graminis (Prokaryotes > Bacteria > other Gammaproteobacteria > Xanthomonas)
Genes are placed on KEGG's reference pathway by orthology. The organism may not use every step.
Only part of this genome's gene assignments is listed here.

Reactions
  D-Galactonate => 2-Dehydro-3-deoxy-D-galactonate. D-Galactonate <=> 2-Dehydro-3-deoxy-D-galactonate + H2O (R03033, EC 4.2.1.6). Catalysed by galactonate dehydratase: dgoD (KFS84_11785).
  D-Tagatose 6-phosphate <=> D-Tagatose 1,6-bisphosphate. D-Tagatose 6-phosphate + ATP <=> D-Tagatose 1,6-bisphosphate + ADP (R03236, EC 2.7.1.11). Catalysed by ATP-dependent phosphofructokinase / diphosphate-dependent phosphofructokinase: KFS84_04700.
  Galactan => D-Galactose. Galactan + H2O <=> D-Galactose + Galactan (R01105, EC 3.2.1.23). Catalysed by beta-galactosidase: KFS84_19430.
  D-Glucose 1-phosphate <=> UDP-glucose. UTP + D-Glucose 1-phosphate <=> Diphosphate + UDP-glucose (R00289, EC 2.7.7.9). Catalysed by UTP--glucose-1-phosphate uridylyltransferase: galU (KFS84_09200).

The pathway described above: Galactose metabolism - Xanthomonas graminis
KEGG pathway xgm00052
Class: Metabolism > Carbohydrate metabolism

Modules complete in this genome
  Galactonate degradation, De Ley-Doudoroff pathway, galactonate => glycerate-3P (M00552)
